L-threonine biosynthesis in Actinomyces slackii

Class: Amino-acid biosynthesis. Proteins placed by automatic annotation (unreviewed entries).

Sub-pathway: L-threonine from L-aspartate
Step 1 of 5: aspartate kinase (EC 2.7.2.4). Genes: lysC (NCTC11923_00448, A0A448KA80)
  L-aspartate + ATP = 4-phospho-L-aspartate + ADP [RHEA:23776]
Step 2 of 5: aspartate-semialdehyde dehydrogenase (EC 1.2.1.11). Genes: asd (NCTC11923_00447, A0A3S4WFJ7)
  L-aspartate 4-semialdehyde + phosphate + NADP(+) = 4-phospho-L-aspartate + NADPH + H(+) [RHEA:24284]
Step 3 of 5: homoserine dehydrogenase (EC 1.1.1.3). Genes: hom (NCTC11923_02421, A0A448KFM3)
  L-homoserine + NAD(+) = L-aspartate 4-semialdehyde + NADH + H(+) [RHEA:15757]
  L-homoserine + NADP(+) = L-aspartate 4-semialdehyde + NADPH + H(+) [RHEA:15761]
Step 4 of 5: homoserine kinase (EC 2.7.1.39). Genes: thrB (NCTC11923_02420, A0A3S4WIH7)
  L-homoserine + ATP = O-phospho-L-homoserine + ADP + H(+) [RHEA:13985]
